Porphyrin and chlorophyll metabolism in unclassified Lachnospiraceae (metagenomic species pangenome msp_1662)
Subsystem of Gut microbiome atlas model msp_1662, a genome-scale metabolic model of unclassified Lachnospiraceae (metagenomic species pangenome msp_1662). It holds 16 reactions.
The model file names no subsystems; reactions are grouped by the subsystem or pathway that their identifiers have in BiGG, VMH, KEGG or MetaCyc, so a group may be only a fragment of its pathway.

1. 5-Aminolevulinate hydro-lyase(adding 5-aminolevulinate and, EC 4.2.1.24
   2 5-Aminolevulinate -> 2 H2O + H+ + Porphobilinogen  (cytosol)

2. Porphobilinogen ammonia-lyase (polymerizing), EC 2.5.1.61, 4.3.1.8
   H2O + 4 Porphobilinogen -> 4 NH3 + Hydroxymethylbilane  (cytosol)

3. Hydroxymethylbilane hydro-lyase(cyclizing), EC 4.2.1.75
   Hydroxymethylbilane <-> H2O + UroporphyrinogenIII  (cytosol)

4. Fe(II):oxygen oxidoreductase, EC 1.16.3.1
   O2 + 4 H+ + 4 Fe2+ -> 2 H2O + 4 fe3  (cytosol)

5. Protoporphyrin ferro-lyase, EC 4.99.1.1
   Protoporphyrin + Fe2+ -> Heme + 2 H+  (cytosol)

6. (S)-4-Amino-5-oxopentanoate 4,5-aminomutase, EC 5.4.3.8
   5-Aminolevulinate <-> L-Glutamate1-semialdehyde  (cytosol)

7. L-glutamate-semialdehyde: NADP+, EC 1.2.1.70
   NADPH + H+ + L-Glutamyl-tRNA-Glu <-> NADP + L-Glutamate1-semialdehyde + tRNA-Glu  (cytosol)

8. L-Glutamate:tRNA(Glu) ligase (AMP-forming), EC 6.1.1.17, 6.1.1.24
   ATP + L-Glutamate + H+ + tRNA-Glu -> PPi + AMP + L-Glutamyl-tRNA-Glu  (cytosol)

9. alpha-ribazole 5-phosphate phosphatase, EC 3.1.3.73
   H2O + alpha-Ribazole 5'-phosphate -> Phosphate + H+ + alpha-Ribazole  (cytosol)

10. S-Adenosyl-L-methionine:1-precorrin-6Y C5,15-methyltransferase, EC 2.1.1.132
   2 S-Adenosyl-L-methionine + Precorrin 6B <-> CO2 + 2 S-Adenosyl-homocysteine + 2 H+ + Precorrin 8  (cytosol)

11. S-Adenosyl-L-methionine:precorrin-3B C17-methyltransferase, EC 2.1.1.131
   S-Adenosyl-L-methionine + Precorrin 3B <-> S-Adenosyl-homocysteine + 2 H+ + Precorrin 4  (cytosol)

12. S-adenosyl-L-methionine:precorrin-4 C11 methyltransferase, EC 2.1.1.133
   S-Adenosyl-L-methionine + Precorrin 4 <-> S-Adenosyl-homocysteine + H+ + Precorrin 5  (cytosol)

13. precorrin-3B C17-methyltransferase, EC 2.1.1.131
   S-Adenosyl-L-methionine + Cobalt-precorrin 3 <-> S-Adenosyl-homocysteine + H+ + Cobalt-precorrin 4  (cytosol)

14. cobalt-precorrin-4 methyltransferase, EC 2.1.1.133
   S-Adenosyl-L-methionine + Cobalt-precorrin 4 <-> S-Adenosyl-homocysteine + Cobalt-precorrin 5  (cytosol)

15. adenosylcobyric acid synthase (glutamine-hydrolysing), EC 6.3.5.10
   4 H2O + 4 ATP + 4 L-Glutamine + Adenosyl cobyrinate diamide <-> 4 ADP + 4 Phosphate + 4 L-Glutamate + 4 H+ + Adenosylcobyric acid  (cytosol)

16. coproporphyrinogen-III:S-adenosyl-L-methionine, EC 1.3.99.22
   2 S-Adenosyl-L-methionine + CoproporphyrinogenIII <-> 2 CO2 + 2 L-Methionine + ProtoporphyrinogenIX + 2 5'-Deoxyadenosine  (cytosol)